Organism: Brassica napus
Source: PlantRegMap
Method: promoter motif matches that lie in conserved elements or pass the FunTFBS conservation filter

Targets with a functional binding site (FunTFBS) (220):
BNAC07G01660D, BnaC05g43050D, BnaC04g15260D, BnaC05g42790D, BnaC01g39970D, BnaC09g15580D, BnaC01g30350D, BnaCnng16070D, BnaCnng01980D, BnaA06g21710D, BnaC03g26530D, BnaUnng01890D, BnaC04g45210D, BnaA05g09300D, BnaA07g24810D, BnaA05g19260D, BnaC07g46850D, BnaC01g01850D, BnaC04g10700D, BNAA10G16080D, BnaC01g26960D, BnaA09g24400D, BnaC04g48320D, BnaA05g10780D, BnaA09g05960D,
BnaA06g25180D, BnaC03g55460D, BnaA04g10540D, BnaC02g14290D, BNAC09G38920D, BnaCnng53640D, BnaA02g12700D, BnaC02g46570D, BnaA05g09310D, BnaCnng63070D, BnaC09g46550D, BnaC06g41960D, BnaC08g07400D, BnaC03g11360D, BnaC09g34550D, BnaC06g04550D, BnaC01g43340D, BnaA08g17620D, BnaA05g34230D, BnaC07g10290D, BnaC08g35590D, BnaAnng31090D, BnaA04g17330D, BnaC06g31460D, BnaC08g02950D,
BnaA02g21630D, BnaC06g28530D, BnaC06g43180D, BnaA02g21320D, BnaC09g05550D, BnaC03g58590D, BNAA09G44110D, BnaA05g36670D, BnaC07g38850D, BnaC07g11020D, BnaC07g14530D, BnaA08g10820D, BnaC04g09700D, BnaA10g02460D, BnaC04g12480D, BnaAnng11570D, BNAC01G13120D, BnaC08g14120D, BnaC04g37620D, BnaC01g03350D, BnaC03g05840D, BnaA02g30620D, BnaC07g30050D, BnaCnng63060D, BnaA07g04080D,
BnaA03g57180D, BnaC01g43200D, BnaC03g65410D, BnaA04g02880D, BnaC03g09170D, BnaC04g54660D, BnaC05g14520D, BnaC02g01450D, BnaA03g46240D, BnaC01g44690D, BnaC09g23480D, BnaC08g14430D, BnaA09g24390D, BnaA10g03480D, BnaC09g33580D, BnaCnng09930D, BnaA07g09920D, BnaA06g22310D, BnaC05g46400D, BnaC04g56590D, BnaC02g44560D, BnaA04g12220D, BnaC08g18550D, BnaA06g31400D, BnaA01g22750D,
BnaA06g07290D, BnaC01g18970D, BnaC09g09930D, BnaC07g03510D, BNAC05G07570D, BnaAnng41470D, BnaC03g68700D, BnaA01g15910D, BnaA05g08600D, BnaC04g44690D, BnaA03g08810D, BnaA07g14250D, BnaC03g43280D, BnaC09g33310D, BnaUnng02510D, BnaA05g21960D, BnaA01g02140D, BnaC06g33770D, BnaA03g37040D, BNAC05G32780D, BnaC02g12190D, BnaAnng03900D, BnaA01g11610D, BnaA08g08100D, BnaA05g15360D,
BnaA09g15910D, BnaC01g44460D, BnaA08g25650D, BnaA10g29290D, BnaC03g55780D, BnaA01g35260D, BnaC01g09500D, BnaC08g30540D, BnaA07g00680D, BnaA08g16290D, BnaC03g43390D, BnaC03g18010D, BnaC05g38350D, BNAA05G24000D, BnaA04g21210D, BnaCnng65550D, BnaA03g35430D, BnaA08g29470D, BnaC03g11150D, BNAA09G54120D, BnaC03g14360D, BnaA08g25890D, BnaA06g06020D, BnaA07g23000D, BnaC01g18980D,
BnaA06g18210D, BNAA01G01890D, BnaC05g26730D, BnaC04g52640D, BnaA01g33770D, BnaA08g29460D, BnaA02g35620D, BnaA06g18150D, BnaC03g18120D, BnaC05g21550D, BNAC08G21810D, BnaC01g24330D, BnaA07g30320D, BnaA06g09250D, BnaC03g51810D, BnaC06g11160D, BnaA09g42050D, BnaC01g27030D, BnaC08g19510D, BnaA01g26760D, BnaA10g07970D, BnaA03g37130D, BnaC01g16140D, BnaCnng16370D, BnaC08g08430D,
BnaC02g39640D, BNAC03G41230D, BNAA05G37200D, BnaA01g33480D, BnaA10g22750D, BnaC03g13240D, BnaC03g00430D, BnaC04g15590D, BnaA02g08510D, BnaA03g46560D, BnaC02g12060D, BNAA07G01170D, BnaA09g27710D, BnaA09g09900D, BnaC02g39650D, BnaA10g08990D, BnaA03g53220D, BnaA03g36220D, BnaA03g54150D, BnaA05g08610D, BnaC07g48280D, BnaA10g07980D, BnaA09g38390D, BNAC07G00030D, BnaC01g19020D,
BnaA01g05340D, BnaCnng19570D, BnaA05g28480D, BnaCnng08510D, BnaA04g12970D, BnaA07g36720D, BnaC08g02510D, BnaC07g23810D, BnaA07g15460D, BnaC05g47660D, BnaC07g45510D, BnaC09g27850D, BnaC07g43250D, BnaC08g18300D, BnaCnng57670D, BnaAnng15460D, BNAC01G03020D, BnaC05g43510D, BnaC09g50390D, BnaC09g27840D

Regulon: BnaA03g43500D targets
